CRISPR-Cas system in Candidatus Endomicrobium trichonymphae Rs-D17

Genome GCF_000146025.2 (Other_Bacteria); 7 of 46 orthologous groups present.

- Cas3, CRISPR-Cas type I system-associated endonuclease/helicase Cas3 (COG1203): H0I88_RS01480 (WP_015423226.1, 814 aa)
- Cas2, CRISPR/Cas system-associated endoribonuclease Cas2 (COG1343): H0I88_RS01510 (WP_015423232.1, 96 aa)
- Cas4, CRISPR/Cas system-associated exonuclease Cas4, RecB family (COG1468): H0I88_RS01500 (WP_015423230.1, 212 aa)
- Cas1, CRISPR-Cas system-associated integrase Cas1 (COG1518): H0I88_RS00440 (WP_015423069.1, 303 aa), H0I88_RS01505 (WP_015423231.1, 344 aa), H0I88_RS01520 (WP_015423234.1, 298 aa)
- Cas9, CRISPR-Cas system type-II protein Cas9 (COG3513): H0I88_RS00430 (WP_015423067.1, 166 aa), H0I88_RS00435 (WP_015423068.1, 1032 aa), H0I88_RS01515 (WP_015423233.1, 1032 aa)
- Cas7, CRISPR-Cas system type I effector complex subunit Cas7,  RAMP superfamily (COG3649): H0I88_RS01495 (WP_015423229.1, 283 aa)
- Cas8c, CRISPR-Cas system type I-C effector complex large subunit Cas8c (COG5941): H0I88_RS01490 (WP_015423228.1, 665 aa)
Not found in this genome: Csm5 (COG1332), Cmr4 (COG1336), Csm3 (COG1337), Cas10 (COG1353), Cmr1 (COG1367), Csm2 (COG1421), Csx1 (COG1517), Csm4 (COG1567), Cas6 (COG1583), Cmr6 (COG1604), Cas5 (COG1688), Cmr3 (COG1769), Cas7 (COG1857), Cas3 (COG2254), Cmr5 (COG3337), Csa3 (COG3415), Csm6 (COG4006), Cas4 (COG4343), Cas6a (COG5551), Cas10d (COG5930), Cas12a (COG5931), Cas3f (COG5932), Cas5f (COG5933), Cas6e (COG5934), Cas6f (COG5935), Cas7f (COG5936), Cas8a4 (COG5937), Cas8b1 (COG5938), Cas8b2 (COG5939), Cas8b3 (COG5940), Cas8e (COG5942), Cas8f (COG5943), Cas8g1 (COG5944), Csb1gr7 (COG5945), Csb5gr5 (COG5946), Csc1gr5 (COG5947), Csc2gr7 (COG5948), Cse2gr11 (COG5949), Csx10gr5 (COG5950)
